Lysine biosynthesis - Kibdelosporangium phytohabitans
KEGG pathway kphy00300
Organism: Kibdelosporangium phytohabitans (Prokaryotes > Bacteria > Actinomycetota > Kibdelosporangium)
Genes are placed on KEGG's reference pathway by orthology. The organism may not use every step.
Class: Metabolism > Amino acid metabolism

## Lysine biosynthesis, succinyl-DAP pathway, aspartate => lysine (module M00016, complete in this genome)
1. L-Aspartate => 4-Phospho-L-aspartate. ATP + L-Aspartate <=> ADP + 4-Phospho-L-aspartate (R00480, EC 2.7.2.4). Catalysed by aspartate kinase: AOZ06_01425, AOZ06_26650.
2. 4-Phospho-L-aspartate => L-Aspartate 4-semialdehyde. L-Aspartate 4-semialdehyde + Orthophosphate + NADP+ <=> 4-Phospho-L-aspartate + NADPH + H+ (R02291, EC 1.2.1.11). Catalysed by aspartate-semialdehyde dehydrogenase: AOZ06_01430.
3. L-Aspartate 4-semialdehyde => (2S,4S)-4-Hydroxy-2,3,4,5-tetrahydrodipicolinate. L-Aspartate 4-semialdehyde + Pyruvate <=> (2S,4S)-4-Hydroxy-2,3,4,5-tetrahydrodipicolinate + H2O (R10147, EC 4.3.3.7). Catalysed by 4-hydroxy-tetrahydrodipicolinate synthase: AOZ06_20525.
4. (2S,4S)-4-Hydroxy-2,3,4,5-tetrahydrodipicolinate => 2,3,4,5-Tetrahydrodipicolinate. 2,3,4,5-Tetrahydrodipicolinate + NAD+ + H2O <=> (2S,4S)-4-Hydroxy-2,3,4,5-tetrahydrodipicolinate + NADH + H+ (R04198, EC 1.17.1.8). Catalysed by 4-hydroxy-tetrahydrodipicolinate reductase: AOZ06_44140. Alternatively: 2,3,4,5-Tetrahydrodipicolinate + NADP+ + H2O <=> (2S,4S)-4-Hydroxy-2,3,4,5-tetrahydrodipicolinate + NADPH + H+ (R04199, EC 1.17.1.8). Catalysed by 4-hydroxy-tetrahydrodipicolinate reductase: AOZ06_44140.
5. 2,3,4,5-Tetrahydrodipicolinate => N-Succinyl-2-L-amino-6-oxoheptanedioate. Succinyl-CoA + 2,3,4,5-Tetrahydrodipicolinate + H2O <=> CoA + N-Succinyl-2-L-amino-6-oxoheptanedioate (R04365, EC 2.3.1.117). Catalysed by 2,3,4,5-tetrahydropyridine-2,6-dicarboxylate N-succinyltransferase: AOZ06_06670.
6. N-Succinyl-2-L-amino-6-oxoheptanedioate <=> N-Succinyl-LL-2,6-diaminoheptanedioate. N-Succinyl-LL-2,6-diaminoheptanedioate + 2-Oxoglutarate <=> N-Succinyl-2-L-amino-6-oxoheptanedioate + L-Glutamate (R04475, EC 2.6.1.17). Catalysed by acetylornithine/N-succinyldiaminopimelate aminotransferase: AOZ06_15345; N-succinyldiaminopimelate aminotransferase: AOZ06_50760.
7. N-Succinyl-LL-2,6-diaminoheptanedioate => LL-2,6-Diaminoheptanedioate. N-Succinyl-LL-2,6-diaminoheptanedioate + H2O <=> Succinate + LL-2,6-Diaminoheptanedioate (R02734, EC 3.5.1.18). Catalysed by succinyl-diaminopimelate desuccinylase: AOZ06_05420, AOZ06_06685, AOZ06_33865.
8. LL-2,6-Diaminoheptanedioate <=> meso-2,6-Diaminoheptanedioate (R02735, EC 5.1.1.7). Catalysed by diaminopimelate epimerase: AOZ06_14145.
9. meso-2,6-Diaminoheptanedioate => L-Lysine. meso-2,6-Diaminoheptanedioate <=> L-Lysine + CO2 (R00451, EC 4.1.1.20). Catalysed by diaminopimelate decarboxylase: AOZ06_29275, AOZ06_29810, AOZ06_46510, AOZ06_51260.

## Further reactions
2-Oxoadipate <=> L-2-Aminoadipate. L-2-Aminoadipate + 2-Oxoglutarate <=> 2-Oxoadipate + L-Glutamate (R01939, EC 2.6.1.39). Catalysed by 2-aminoadipate transaminase: AOZ06_41585, AOZ06_52890.
meso-2,6-Diaminoheptanedioate => UDP-N-acetylmuramoyl-L-alanyl-gamma-D-glutamyl-meso-2,6-diaminopimelate. ATP + UDP-N-acetylmuramoyl-L-alanyl-D-glutamate + meso-2,6-Diaminoheptanedioate <=> ADP + Orthophosphate + UDP-N-acetylmuramoyl-L-alanyl-gamma-D-glutamyl-meso-2,6-diaminopimelate (R02788, EC 6.3.2.13). Catalysed by UDP-N-acetylmuramoyl-L-alanyl-D-glutamate--2,6-diaminopimelate ligase: AOZ06_43735.
UDP-N-acetylmuramoyl-L-alanyl-gamma-D-glutamyl-meso-2,6-diaminopimelate => UDP-N-acetylmuramoyl-L-alanyl-D-glutamyl-6-carboxy-L-lysyl-D-alanyl-D-alanine. ATP + UDP-N-acetylmuramoyl-L-alanyl-gamma-D-glutamyl-meso-2,6-diaminopimelate + D-Alanyl-D-alanine <=> ADP + Orthophosphate + UDP-N-acetylmuramoyl-L-alanyl-D-glutamyl-6-carboxy-L-lysyl-D-alanyl-D-alanine (R04617, EC 6.3.2.10). Catalysed by UDP-N-acetylmuramoyl-tripeptide--D-alanyl-D-alanine ligase: AOZ06_43730.
L-Homoserine <=> L-Aspartate 4-semialdehyde. L-Homoserine + NAD+ <=> L-Aspartate 4-semialdehyde + NADH + H+ (R01773, EC 1.1.1.3). Catalysed by homoserine dehydrogenase: AOZ06_46505.
L-Homoserine <=> L-Aspartate 4-semialdehyde. L-Homoserine + NADP+ <=> L-Aspartate 4-semialdehyde + NADPH + H+ (R01775, EC 1.1.1.3). Catalysed by homoserine dehydrogenase: AOZ06_46505.

## Modules complete in this genome
Lysine biosynthesis, succinyl-DAP pathway, aspartate => lysine (M00016)
